One subsystem of EMBL GEMs Brevibacterium mcbrellneri ATCC 49030, a genome-scale metabolic model of Brevibacterium mcbrellneri ATCC 49030: 10 reactions and 8 genes.
The model file names no subsystems; reactions are grouped by the subsystem or pathway that their identifiers have in BiGG, VMH, KEGG or MetaCyc, so a group may be only a fragment of its pathway.

reaction | equation | compartment | EC | gene rule | PMID
D-serine dehydrogenase | NADP+ + D-Serine <-> 2-Aminomalonate semialdehyde + H+ + NADPH | cytosol | - | WP_005882817.1 | -
L-serine dehydrogenase | NADP+ + L-Serine <-> 2-Aminomalonate semialdehyde + H+ + NADPH | cytosol | 1.1.1.276 | WP_005882817.1 | -
Glycerate kinase | ATP + (R)-Glycerate -> D-Glycerate 2-phosphate + ADP + H+ | cytosol | 2.7.1.31 | WP_040348177.1 | -
Phosphoglycerate dehydrogenase | 3-Phospho-D-glycerate + NAD+ -> 3-Phosphohydroxypyruvate + H+ + NADH | cytosol | 1.1.1.95 | WP_005881604.1 | -
Phosphoserine transaminase | 3-Phosphohydroxypyruvate + L-Glutamate -> 2-Oxoglutarate + O-Phospho-L-serine | cytosol | 2.6.1.52 | WP_083801407.1 | -
Phosphoserine phosphatase (L-serine) | H2O + O-Phospho-L-serine -> Phosphate + L-Serine | cytosol | 3.1.3.3 | WP_005882296.1 | -
Glycine hydroxymethyltransferase, reversible | L-Serine + 5,6,7,8-Tetrahydrofolate <-> Glycine + H2O + 5,10-Methylenetetrahydrofolate | cytosol | 2.1.2.1 | WP_040348980.1 | -
Glycine C-acetyltransferase | Acetyl-CoA + Glycine <-> L-2-Amino-3-oxobutanoate + CoA | cytosol | 2.3.1.37 | - | -
L-serine deaminase | L-Serine -> Ammonium + Pyruvate | cytosol | 4.3.1.19 | WP_005882999.1 or WP_083801437.1 | -
D-serine deaminase | D-Serine -> Ammonium + Pyruvate | cytosol | 4.3.1.18 | WP_005882999.1 | -

Subsystem: Glycine and Serine Metabolism